One subsystem of EMBL GEMs Bacillus plakortidis DSM 19153, a genome-scale metabolic model of Bacillus plakortidis DSM 19153: 82 reactions and 44 genes.
The model file names no subsystems; reactions are grouped by the subsystem or pathway that their identifiers have in BiGG, VMH, KEGG or MetaCyc, so a group may be only a fragment of its pathway.

1. Adenylate kinase, EC 2.7.4.3
   AMP + ATP ⇌ 2 ADP  (cytosol)
   Genes: WP_038475811.1

2. ATP amine hydrolysis (spontaneous), EC 3.5.4.18
   ATP + H+ + H2O → ITP + Ammonium  (cytosol)
   Genes: none (spontaneous)

3. Nucleoside-triphosphatase (ITP), EC 3.6.1.5
   H2O + ITP → H+ + IDP + Phosphate  (cytosol)
   Genes: WP_038480865.1 or WP_055736376.1

4. Nucleoside triphosphate pyrophosphorylase (itp), EC 3.6.1.8
   H2O + ITP → H+ + IMP + Diphosphate  (cytosol)
   Genes: WP_055737732.1

5. 5'-nucleotidase (IMP), EC 3.1.3.5
   H2O + IMP → Inosine + Phosphate  (cytosol)
   Genes: WP_055736946.1

6. Inosine hydrolase, EC 3.2.2.8
   H2O + Inosine → Hypoxanthine + D-Ribose  (cytosol)
   Genes: WP_055735259.1

7. Hypoxanthine phosphoribosyltransferase (Hypoxanthine), EC 2.4.2.8
   Hypoxanthine + 5-Phospho-alpha-D-ribose 1-diphosphate → IMP + Diphosphate  (cytosol)
   Genes: WP_038484961.1

8. Purine-nucleoside phosphorylase (Inosine), EC 2.4.2.15
   Inosine + Phosphate ⇌ Hypoxanthine + Alpha-D-Ribose 1-phosphate  (cytosol)
   Genes: WP_055735541.1

9. Purine-nucleoside phosphorylase (Deoxyinosine), EC 2.4.2.4
   Deoxyinosine + Phosphate ⇌ 2-Deoxy-D-ribose 1-phosphate + Hypoxanthine  (cytosol)
   Genes: WP_055735541.1

10. Deoxyuridine phosphorylase, EC 2.4.2.4
   Deoxyuridine + Phosphate ⇌ 2-Deoxy-D-ribose 1-phosphate + Uracil  (cytosol)
   Genes: WP_038484527.1 or WP_055735541.1 or WP_055735948.1

11. Purine-nucleoside phosphorylase (Deoxyadenosine), EC 2.4.2.1
   Deoxyadenosine + Phosphate ⇌ 2-Deoxy-D-ribose 1-phosphate + Adenine  (cytosol)
   Genes: WP_038484527.1 or WP_055735541.1

12. Purine-nucleoside phosphorylase (Deoxyguanosine), EC 2.4.2.4
   Deoxyguanosine + Phosphate ⇌ 2-Deoxy-D-ribose 1-phosphate + Guanine  (cytosol)
   Genes: WP_055735541.1

13. Thymidine phosphorylase, EC 2.4.2.4
   Phosphate + Thymidine ⇌ 2-Deoxy-D-ribose 1-phosphate + Thymine  (cytosol)
   Genes: WP_055735948.1

14. Guanine deaminase, EC 3.5.4.3
   Guanine + H+ + H2O → Ammonium + Xanthine  (cytosol)
   Genes: WP_038476952.1

15. Purine-nucleoside phosphorylase (Xanthosine), EC 2.4.2.1
   Phosphate + Xanthosine ⇌ Alpha-D-Ribose 1-phosphate + Xanthine  (cytosol)
   Genes: WP_055735541.1

16. Purine-nucleoside phosphorylase (Adenosine), EC 2.4.2.1
   Adenosine + Phosphate ⇌ Adenine + Alpha-D-Ribose 1-phosphate  (cytosol)
   Genes: WP_038484527.1 or WP_055735541.1

17. Adenine deaminase, EC 3.5.4.2
   Adenine + H+ + H2O → Hypoxanthine + Ammonium  (cytosol)
   Genes: WP_038477936.1 or WP_055735257.1 or WP_055736984.1

18. Adenine phosphoribosyltransferase, EC 2.4.2.8
   Adenine + 5-Phospho-alpha-D-ribose 1-diphosphate → AMP + Diphosphate  (cytosol)
   Genes: WP_038478690.1 or WP_038484891.1

19. Purine-nucleoside phosphorylase (Guanosine), EC 2.4.2.15
   Guanosine + Phosphate ⇌ Guanine + Alpha-D-Ribose 1-phosphate  (cytosol)
   Genes: WP_055735541.1

20. Guanine phosphoribosyltransferase, EC 2.4.2.8
   Guanine + 5-Phospho-alpha-D-ribose 1-diphosphate → GMP + Diphosphate  (cytosol)
   Genes: WP_038478690.1 or WP_038484891.1 or WP_038484961.1

21. Guanylate kinase (GMP:ATP), EC 2.7.4.8
   ATP + GMP ⇌ ADP + GDP  (cytosol)
   Genes: WP_055735871.1

22. 5'-nucleotidase (GMP), EC 3.1.3.5
   GMP + H2O → Guanosine + Phosphate  (cytosol)
   Genes: WP_055736811.1 or WP_055736946.1

23. Pyrimidine-nucleoside phosphorylase (uracil), EC 2.4.2.3
   Phosphate + Uridine ⇌ Alpha-D-Ribose 1-phosphate + Uracil  (cytosol)
   Genes: WP_055735948.1

24. Uracil phosphoribosyltransferase, EC 2.4.2.9
   5-Phospho-alpha-D-ribose 1-diphosphate + Uracil → Diphosphate + UMP  (cytosol)
   Genes: WP_038480916.1 or WP_038484072.1

25. 5'-nucleotidase (UMP), EC 3.1.3.5
   H2O + UMP → Phosphate + Uridine  (cytosol)
   Genes: WP_055736069.1 or WP_055736811.1 or WP_055736946.1

26. Uridine kinase  ATPUridine, EC 2.7.1.48
   ATP + Uridine → ADP + H+ + UMP  (cytosol)
   Genes: WP_055735584.1 or WP_055737383.1

27. UMP kinase, EC 2.7.4.4
   ATP + UMP ⇌ ADP + UDP  (cytosol)
   Genes: WP_055737644.1 or WP_078440099.1

28. Uridine kinase (GTP:Uridine), EC 2.7.1.48
   GTP + Uridine → GDP + H+ + UMP  (cytosol)
   Genes: WP_055735584.1 or WP_055737383.1

29. Xanthine phosphoribosyltransferase, EC 2.4.2.8
   5-Phospho-alpha-D-ribose 1-diphosphate + Xanthine → Diphosphate + Xanthosine 5'-phosphate  (cytosol)
   Genes: WP_055737300.1

30. 5'-nucleotidase (XMP), EC 3.1.3.5
   H2O + Xanthosine 5'-phosphate → Phosphate + Xanthosine  (cytosol)
   Genes: WP_055736811.1 or WP_055736946.1

31. Xanthosine hydrolase, EC 3.2.2.1
   H2O + Xanthosine → D-Ribose + Xanthine  (cytosol)
   Genes: WP_055735259.1

32. Cytosine deaminase, EC 3.5.4.1
   Cytosine + H+ + H2O → Ammonium + Uracil  (cytosol)
   Genes: WP_055735265.1 or WP_055736669.1

33. Cytidylate kinase (CMP), EC 2.7.4.25
   ATP + CMP ⇌ ADP + CDP  (cytosol)
   Genes: WP_055737644.1

34. Nucleoside-diphosphate kinase (ATP:CDP), EC 2.7.4.6
   ATP + CDP ⇌ ADP + CTP  (cytosol)
   Genes: WP_038485682.1

35. Nucleoside-triphosphatase (CTP), EC 3.6.1.5
   CTP + H2O → CDP + H+ + Phosphate  (cytosol)
   Genes: WP_038480865.1

36. Ribonucleoside-diphosphate reductase (CDP), EC 1.17.4.1
   CDP + Reduced thioredoxin → DCDP + H2O + Oxidized thioredoxin  (cytosol)
   Genes: WP_055737627.1 or (WP_038482752.1 and WP_038482758.1 and WP_078440055.1)

37. Cytidylate kinase (dCMP), EC 2.7.4.25
   ATP + DCMP ⇌ ADP + DCDP  (cytosol)
   Genes: WP_055737644.1

38. Nucleoside-diphosphate kinase (ATP:dCDP), EC 2.7.4.6
   ATP + DCDP ⇌ ADP + DCTP  (cytosol)
   Genes: WP_038485682.1

39. Nucleoside triphosphate pyrophosphorylase (dctp), EC 3.6.1.65
   DCTP + H2O → DCMP + H+ + Diphosphate  (cytosol)
   Genes: WP_038486013.1 or WP_055737732.1

40. 5'-nucleotidase (dCMP), EC 3.1.3.89
   DCMP + H2O → Deoxycytidine + Phosphate  (cytosol)
   Genes: WP_055736811.1

41. Deoxycytidine deaminase, EC 3.5.4.5
   Deoxycytidine + H+ + H2O → Deoxyuridine + Ammonium  (cytosol)
   Genes: WP_038478926.1 or WP_055736370.1

42. Deoxyuridine kinase (ATP:Deoxyuridine), EC 2.7.1.21
   ATP + Deoxyuridine → ADP + DUMP + H+  (cytosol)
   Genes: WP_038484113.1

43. 5'-nucleotidase (dUMP), EC 3.1.3.89
   DUMP + H2O → Deoxyuridine + Phosphate  (cytosol)
   Genes: WP_055736069.1 or WP_055736811.1

44. Thymidylate synthase, EC 2.1.1.45
   DUMP + 5,10-Methylenetetrahydrofolate → 7,8-Dihydrofolate + DTMP  (cytosol)
   Genes: WP_055737548.1

45. DTMP kinase, EC 2.7.4.9
   ATP + DTMP ⇌ ADP + DTDP  (cytosol)
   Genes: WP_038484826.1

46. Nucleoside-diphosphate kinase (ATP:dTDP), EC 2.7.4.6
   ATP + DTDP ⇌ ADP + DTTP  (cytosol)
   Genes: WP_038485682.1

47. Nucleoside triphosphate pyrophosphorylase (dttp), EC 3.6.1.19
   DTTP + H2O → DTMP + H+ + Diphosphate  (cytosol)
   Genes: WP_055737732.1

48. 5'-nucleotidase (dTMP), EC 3.1.3.89
   DTMP + H2O → Phosphate + Thymidine  (cytosol)
   Genes: WP_055736069.1 or WP_055736811.1

49. Thymidine kinase (ATP:thymidine), EC 2.7.1.21
   ATP + Thymidine → ADP + DTMP + H+  (cytosol)
   Genes: WP_038484113.1

50. Uridylate kinase (dUMP), EC 2.7.4.9
   ATP + DUMP ⇌ ADP + DUDP  (cytosol)
   Genes: WP_038484826.1 or WP_055737644.1 or WP_078440099.1

51. Nucleoside-diphosphate kinase (ATP:dUDP), EC 2.7.4.6
   ATP + DUDP ⇌ ADP + DUTP  (cytosol)
   Genes: WP_038485682.1

52. Nucleoside triphosphate pyrophosphorylase (ctp), EC 3.6.1.8
   CTP + H2O → CMP + H+ + Diphosphate  (cytosol)
   Genes: WP_038486013.1 or WP_055737732.1

53. GTP amine hydrolysis (spontaneous)
   GTP + H+ + H2O → Ammonium + XTP  (cytosol)
   Genes: none (spontaneous)

54. Nucleoside triphosphate pyrophosphorylase (xtp), EC 3.6.1.66
   H2O + XTP → H+ + Diphosphate + Xanthosine 5'-phosphate  (cytosol)
   Genes: WP_055736259.1

55. Nucleoside-diphosphate kinase (ATP:GDP), EC 2.7.4.6
   ATP + GDP ⇌ ADP + GTP  (cytosol)
   Genes: WP_038485682.1

56. Nucleoside-diphosphate kinase (ATP:UDP), EC 2.7.4.6
   ATP + UDP ⇌ ADP + UTP  (cytosol)
   Genes: WP_038485682.1

57. Nucleoside triphosphate pyrophosphorylase (utp), EC 3.6.1.8
   H2O + UTP → H+ + Diphosphate + UMP  (cytosol)
   Genes: WP_055737732.1

58. Nicotinate-nucleotide adenylyltransferase, EC 2.7.7.18
   ATP + H+ + Nicotinate D-ribonucleotide ⇌ Deamino-NAD+ + Diphosphate  (cytosol)
   Genes: WP_055736051.1

59. 5'-nucleotidase (CMP), EC 3.1.3.91
   CMP + H2O → Cytidine + Phosphate  (cytosol)
   Genes: WP_055736811.1 or WP_055736946.1

60. Cytidine deaminase, EC 3.5.4.5
   Cytidine + H+ + H2O → Ammonium + Uridine  (cytosol)
   Genes: WP_038478926.1 or WP_055736370.1

61. ATP:cytidine 5'-phosphotransferase, EC 2.7.1.48
   ATP + Cytidine → ADP + CMP + H+  (cytosol)
   Genes: WP_055735584.1 or WP_055737383.1

62. Cytidine kinase (GTP), EC 2.7.1.48
   Cytidine + GTP → CMP + GDP + H+  (cytosol)
   Genes: WP_055735584.1 or WP_055737383.1

63. 5'-nucleotidase (AMP), EC 3.1.3.5
   AMP + H2O → Adenosine + Phosphate  (cytosol)
   Genes: WP_055736811.1 or WP_055736946.1

64. Adenosine kinase, EC 2.7.1.74
   Adenosine + ATP → ADP + AMP + H+  (cytosol)
   Genes: WP_038482131.1

65. Nucleoside-triphosphatase (GTP), EC 3.6.5.6
   GTP + H2O → GDP + H+ + Phosphate  (cytosol)
   Genes: WP_038480865.1

66. Nucleoside triphosphate pyrophosphorylase (gtp), EC 3.6.1.8
   GTP + H2O → GMP + H+ + Diphosphate  (cytosol)
   Genes: WP_055736745.1 or WP_055737732.1

67. Nucleoside triphosphate pyrophosphorylase (atp), EC 3.6.1.8
   ATP + H2O → AMP + H+ + Diphosphate  (cytosol)
   Genes: WP_055737732.1

68. Ribonucleoside-diphosphate reductase (ADP), EC 1.17.4.1
   ADP + Reduced thioredoxin → DADP + H2O + Oxidized thioredoxin  (cytosol)
   Genes: WP_055737627.1 or (WP_038482752.1 and WP_038482758.1 and WP_078440055.1)

69. Deoxyadenylate kinase, EC 2.7.4.3
   ATP + DAMP ⇌ ADP + DADP  (cytosol)
   Genes: WP_038475811.1 or WP_078440111.1

70. Nucleoside-diphosphate kinase (ATP:dADP), EC 2.7.4.6
   ATP + DADP ⇌ ADP + DATP  (cytosol)
   Genes: WP_038485682.1

71. DATP amine hydrolysis (spontaneous)
   DATP + H+ + H2O → DITP + Ammonium  (cytosol)
   Genes: none (spontaneous)

72. Nucleoside-triphosphatase (dITP)
   DITP + H2O → DIDP + H+ + Phosphate  (cytosol)
   Genes: WP_055736376.1

73. Nucleoside triphosphate pyrophosphorylase (ditp), EC 3.6.1.66
   DITP + H2O → DIMP + H+ + Diphosphate  (cytosol)
   Genes: WP_055736259.1 or WP_055737732.1

74. 5'-nucleotidase (dIMP)
   DIMP + H2O → Deoxyinosine + Phosphate  (cytosol)

75. Nucleoside triphosphate pyrophosphorylase (datp), EC 3.6.1.19
   DATP + H2O → DAMP + H+ + Diphosphate  (cytosol)
   Genes: WP_055737732.1

76. 5'-nucleotidase (dAMP), EC 3.1.3.89
   DAMP + H2O → Deoxyadenosine + Phosphate  (cytosol)
   Genes: WP_055736811.1

77. Ribonucleoside-diphosphate reductase (GDP), EC 1.17.4.1
   GDP + Reduced thioredoxin → DGDP + H2O + Oxidized thioredoxin  (cytosol)
   Genes: WP_055737627.1 or (WP_038482752.1 and WP_038482758.1 and WP_078440055.1)

78. Deoxyguanylate kinase (dGMP:ATP), EC 2.7.4.8
   ATP + DGMP ⇌ ADP + DGDP  (cytosol)
   Genes: WP_055735871.1

79. Nucleoside-diphosphate kinase (ATP:dGDP), EC 2.7.4.6
   ATP + DGDP ⇌ ADP + DGTP  (cytosol)
   Genes: WP_038485682.1

80. Nucleoside triphosphate pyrophosphorylase (dgtp), EC 3.6.1.19
   DGTP + H2O → DGMP + H+ + Diphosphate  (cytosol)
   Genes: WP_055736745.1 or WP_055737732.1

81. 5'-nucleotidase (dGMP), EC 3.1.3.89
   DGMP + H2O → Deoxyguanosine + Phosphate  (cytosol)
   Genes: WP_055736811.1

82. Ribonucleoside-diphosphate reductase (UDP), EC 1.17.4.1
   Reduced thioredoxin + UDP → DUDP + H2O + Oxidized thioredoxin  (cytosol)
   Genes: WP_055737627.1 or (WP_038482752.1 and WP_038482758.1 and WP_078440055.1)

Genes: WP_038477936.1, WP_055735257.1, WP_055736984.1, WP_038475811.1, WP_038482131.1, WP_038478690.1, WP_038484891.1, WP_055735265.1, WP_055736669.1, WP_038478926.1, WP_055736370.1, WP_055735584.1, WP_055737383.1, WP_055737644.1, WP_078440111.1, WP_055735871.1, WP_038484826.1, WP_038484113.1, WP_038484527.1, WP_055735541.1, WP_055735948.1, WP_038476952.1, WP_038484961.1, WP_055735259.1, WP_038485682.1, WP_055736051.1, WP_055736069.1, WP_055736811.1, WP_055736946.1, WP_038480865.1, WP_055736376.1, WP_055736745.1, WP_055737732.1, WP_055736259.1, WP_038486013.1, WP_055737627.1, WP_038482752.1, WP_038482758.1, WP_078440055.1, WP_055737548.1, WP_078440099.1, WP_038480916.1, WP_038484072.1, WP_055737300.1

Subsystem: Nucleotide Salvage Pathway